Pathway: Nucleotide excision repair - Agrilus planipennis (emerald ash borer)
KEGG pathway apln03420
Organism: Agrilus planipennis (emerald ash borer) (Eukaryotes > Animals > Insects > Coleoptera)
Derived from the reference map by orthology, which does not show that the pathway is active here.
Class: Genetic Information Processing > Replication and repair

[Genes]
* Roc1a (108733335): RING-box protein 1A [K03868; EC 2.3.2.32]
* 108744396: cullin-4A-like [K10609]
* 108735288: cullin-4A isoform X1 [K10609]
* pic (108738522): DNA damage-binding protein 1 [K10610]
* Xpc (108738513): DNA repair protein complementing XP-C cells homolog [K10838]
* Rad23 (108745022): UV excision repair protein RAD23 homolog B [K10839]
* 108740135: DNA repair protein rhp26-like [K10841]
* RpII215 (108743166): DNA-directed RNA polymerase II subunit RPB1 [K03006; EC 2.7.7.6]
* RpII140 (108743231): DNA-directed RNA polymerase II subunit RPB2 [K03010; EC 2.7.7.6]
* RpII33 (108741311): LOW QUALITY PROTEIN: DNA-directed RNA polymerase II subunit RPB3 [K03011]
* Rpb5 (108742801): DNA-directed RNA polymerases I, II, and III subunit RPABC1 [K03013]
* 112904187: DNA-directed RNA polymerases I, II, and III subunit RPABC2-like [K03014]
* 108733006: DNA-directed RNA polymerases I, II, and III subunit RPABC2 [K03014]
* Rpb7 (108745057): DNA-directed RNA polymerase II subunit RPB7 [K03015]
* Rpb8 (108739513): DNA-directed RNA polymerases I, II, and III subunit RPABC3 isoform X1 [K03016]
* 112906572: DNA-directed RNA polymerase II subunit RPB9-like [K03017]
* 108734535: DNA-directed RNA polymerase II subunit RPB9 isoform X1 [K03017]
* Polr2L (108744204): DNA-directed RNA polymerases I, II, and III subunit RPABC5 [K03007]
* Rpb12 (108742338): DNA-directed RNA polymerases I, II, and III subunit RPABC4 [K03009]
* Rpb11 (108744494): DNA-directed RNA polymerase II subunit RPB11 [K03008]
* 108740533: uncharacterized protein LOC108740533 [K21987]
* Cdk7 (108734095): cyclin-dependent kinase 7 [K02202; EC 2.7.11.22, 2.7.11.23]
* Mat1 (108738153): CDK-activating kinase assembly factor MAT1 [K10842]
* 108739387: cyclin-H [K06634]
* hay (108737845): general transcription and DNA repair factor IIH helicase subunit XPB [K10843; EC 5.6.2.4]
* Xpd (108736506): general transcription and DNA repair factor IIH helicase subunit XPD isoform X1 [K10844; EC 5.6.2.3]
* Tfb5 (108735580): general transcription factor IIH subunit 5 [K10845]
* Tfb1 (108741515): general transcription factor IIH subunit 1 [K03141]
* Ssl1 (108733559): general transcription factor IIH subunit 2 [K03142]
* Tfb4 (108732716): general transcription factor IIH subunit 3 [K03143]
* mrn (108739663): general transcription factor IIH subunit 4 [K03144]
* 108732939: DNA repair protein complementing XP-G cells-like [K10846]
* Xpac (108741358): DNA repair protein complementing XP-A cells homolog isoform X1 [K10847]
* 108744577: LOW QUALITY PROTEIN: replication protein A 70 kDa DNA-binding subunit [K07466]
* RPA2 (108733991): replication protein A 32 kDa subunit isoform X1 [K10739]
* 108733138: uncharacterized protein LOC108733138 [K10740]
* mei-9 (108733694): DNA repair endonuclease XPF isoform X1 [K10848; EC 3.1.-.-]
* Ercc1 (108735156): DNA excision repair protein ERCC-1 [K10849]
* PolD1 (108745123): DNA polymerase delta catalytic subunit isoform X1 [K02327; EC 2.7.7.7]
* PolD2 (108741850): DNA polymerase delta subunit 2 [K02328]
* 108740915: DNA polymerase delta subunit 3-like [K03504]
* DNApol-epsilon255 (108737407): DNA polymerase epsilon catalytic subunit A [K02324; EC 2.7.7.7]
* DNApol-epsilon58 (108734415): DNA polymerase epsilon subunit 2 [K02325; EC 2.7.7.7]
* Chrac-14 (108735522): DNA polymerase epsilon subunit 3 [K02326; EC 2.7.7.7]
* 112905367: proliferating cell nuclear antigen-like [K04802]
* 108738915: proliferating cell nuclear antigen-like [K04802]
* 108743146: proliferating cell nuclear antigen [K04802]
* Gnf1 (108737739): replication factor C subunit 1 [K10754]
* 108733102: replication factor C subunit 4 isoform X1 [K10755]
* RfC4 (108737597): replication factor C subunit 2 [K10755]
* RfC3 (108740484): replication factor C subunit 5 [K10756]
* RfC38 (108734306): replication factor C subunit 3 [K10756]
* DNAlig1 (108737199): DNA ligase 1 isoform X1 [K10747; EC 6.5.1.1, 6.5.1.6, 6.5.1.7]
